A KEGG organism pathway
Organism: Amphibacillus xylanus (Prokaryotes > Bacteria > Bacilli > Amphibacillus)
The steps and any description are KEGG's general ones. This genome's genes are matched to them by orthology.

Reactions:
1-Hydroxymethylnaphthalene => 1-Naphthaldehyde. 1-Hydroxymethylnaphthalene + NAD+ <=> 1-Naphthaldehyde + NADH + H+ (R06917, EC 1.1.1.1). Catalysed by acetaldehyde dehydrogenase / alcohol dehydrogenase: adhE (AXY_03010); alcohol dehydrogenase, propanol-preferring: AXY_05920, adh (AXY_14160).
(2-Naphthyl)methanol => 2-Naphthaldehyde. (2-Naphthyl)methanol + NAD+ <=> 2-Naphthaldehyde + NADH + H+ (R06927, EC 1.1.1.1). Catalysed by acetaldehyde dehydrogenase / alcohol dehydrogenase: adhE; alcohol dehydrogenase, propanol-preferring: AXY_05920, adh.

This pathway is Naphthalene degradation - Amphibacillus xylanus.
KEGG pathway axl00626
Class: Metabolism > Xenobiotics biodegradation and metabolism
